Pentose phosphate pathway - Yersinia alsatica
KEGG pathway yas00030
Organism: Yersinia alsatica (Prokaryotes > Bacteria > Enterobacteria > Yersinia)
Projected from a reference pathway through KEGG orthologs, so not all of it need apply to this organism.
Class: Metabolism > Carbohydrate metabolism

Pentose phosphate pathway (Pentose phosphate cycle) (module M00004, complete in this genome)
Step 1: beta-D-Glucose 6-phosphate => D-Glucono-1,5-lactone 6-phosphate. beta-D-Glucose 6-phosphate + NADP+ <=> D-Glucono-1,5-lactone 6-phosphate + NADPH + H+ (R02736, EC 1.1.1.363, 1.1.1.49). Catalysed by glucose-6-phosphate 1-dehydrogenase: zwf (N0H69_15125). Alternatively: beta-D-Glucose 6-phosphate + NAD+ <=> D-Glucono-1,5-lactone 6-phosphate + NADH + H+ (R10907, EC 1.1.1.363). Catalysed by glucose-6-phosphate 1-dehydrogenase: zwf.
Step 2: D-Glucono-1,5-lactone 6-phosphate => 6-Phospho-D-gluconate. D-Glucono-1,5-lactone 6-phosphate + H2O <=> 6-Phospho-D-gluconate (R02035, EC 3.1.1.31). Catalysed by 6-phosphogluconolactonase: N0H69_05280, pgl (N0H69_18065).
Step 3: 6-Phospho-D-gluconate => D-Ribulose 5-phosphate. 6-Phospho-D-gluconate + NADP+ <=> D-Ribulose 5-phosphate + CO2 + NADPH + H+ (R01528, EC 1.1.1.44). Catalysed by 6-phosphogluconate dehydrogenase: gndA (N0H69_17335). Alternatively: 6-Phospho-D-gluconate + NAD+ <=> D-Ribulose 5-phosphate + CO2 + NADH + H+ (R10221, EC 1.1.1.343). Catalysed by 6-phosphogluconate dehydrogenase: gndA.
Step 4: D-Ribulose 5-phosphate <=> D-Xylulose 5-phosphate (R01529, EC 5.1.3.1). Catalysed by ribulose-phosphate 3-epimerase: rpe (N0H69_01005).
Step 5: From the product of step 3: D-Ribulose 5-phosphate <=> D-Ribose 5-phosphate. D-Ribose 5-phosphate <=> D-Ribulose 5-phosphate (R01056, EC 5.3.1.6). Catalysed by ribose 5-phosphate isomerase A: rpiA (N0H69_07300).
Step 6: D-Ribose 5-phosphate + D-Xylulose 5-phosphate <=> Sedoheptulose 7-phosphate + D-Glyceraldehyde 3-phosphate. Sedoheptulose 7-phosphate + D-Glyceraldehyde 3-phosphate <=> D-Ribose 5-phosphate + D-Xylulose 5-phosphate (R01641, EC 2.2.1.1). Catalysed by transketolase: N0H69_04590, N0H69_04595, tkt (N0H69_07255).
Step 7: Sedoheptulose 7-phosphate + D-Glyceraldehyde 3-phosphate <=> D-Erythrose 4-phosphate + D-Fructose 6-phosphate (R08575, EC 2.2.1.2). Catalysed by transaldolase: tal (N0H69_03305).
Step 8: D-Erythrose 4-phosphate + D-Xylulose 5-phosphate <=> D-Fructose 6-phosphate + D-Glyceraldehyde 3-phosphate. D-Fructose 6-phosphate + D-Glyceraldehyde 3-phosphate <=> D-Erythrose 4-phosphate + D-Xylulose 5-phosphate (R01067, EC 2.2.1.1). Catalysed by transketolase: N0H69_04590, N0H69_04595, tkt.
Step 9: D-Fructose 6-phosphate <=> alpha-D-Glucose 6-phosphate. alpha-D-Glucose 6-phosphate <=> D-Fructose 6-phosphate (R13199, EC 5.3.1.9). Catalysed by glucose-6-phosphate isomerase: pgi (N0H69_04850).
Step 10: alpha-D-Glucose 6-phosphate <=> beta-D-Glucose 6-phosphate (R02739, EC 5.3.1.9). Catalysed by glucose-6-phosphate isomerase: pgi.

Entner-Doudoroff pathway, glucose-6P => glyceraldehyde-3P + pyruvate (module M00008, complete in this genome)
Step 1: beta-D-Glucose 6-phosphate => D-Glucono-1,5-lactone 6-phosphate. Reaction R02736 (zwf), as in step 1 of module M00004.
Step 2: D-Glucono-1,5-lactone 6-phosphate => 6-Phospho-D-gluconate. Reaction R02035 (N0H69_05280, pgl), as in step 2 of module M00004.
Step 3: 6-Phospho-D-gluconate => 2-Dehydro-3-deoxy-6-phospho-D-gluconate. 6-Phospho-D-gluconate <=> 2-Dehydro-3-deoxy-6-phospho-D-gluconate + H2O (R02036, EC 4.2.1.12). Catalysed by phosphogluconate dehydratase: edd (N0H69_10360).
Step 4: 2-Dehydro-3-deoxy-6-phospho-D-gluconate <=> D-Glyceraldehyde 3-phosphate + Pyruvate (R05605, EC 4.1.2.14). Catalysed by 2-dehydro-3-deoxyphosphogluconate aldolase / (4S)-4-hydroxy-2-oxoglutarate aldolase: N0H69_15120.

Formaldehyde assimilation, ribulose monophosphate pathway (module M00345, partly present)
Step 1: D-Ribulose 5-phosphate + Formaldehyde <=> D-arabino-Hex-3-ulose 6-phosphate. Reaction R05338. No gene is listed for this step.
Step 2: D-arabino-Hex-3-ulose 6-phosphate <=> D-Fructose 6-phosphate (R05339, EC 5.3.1.27). Catalysed by 6-phospho-3-hexuloisomerase: N0H69_06815.
Step 3: D-Fructose 6-phosphate => D-Fructose 1,6-bisphosphate. ATP + D-Fructose 6-phosphate <=> ADP + D-Fructose 1,6-bisphosphate (R00756, EC 2.7.1.11). Catalysed by 6-phosphofructokinase 1: pfkA (N0H69_21480); 6-phosphofructokinase 2: pfkB (N0H69_07080).
Step 4: D-Fructose 1,6-bisphosphate <=> D-Glyceraldehyde 3-phosphate. D-Fructose 1,6-bisphosphate <=> Glycerone phosphate + D-Glyceraldehyde 3-phosphate (R01068, EC 4.1.2.13). Catalysed by fructose-bisphosphate aldolase, class II: fbaA (N0H69_07270).

Further reactions
D-Ribose 5-phosphate <=> 5-Phospho-alpha-D-ribose 1-diphosphate. ATP + D-Ribose 5-phosphate <=> AMP + 5-Phospho-alpha-D-ribose 1-diphosphate (R01049, EC 2.7.6.1). Catalysed by ribose-phosphate pyrophosphokinase: prs (N0H69_15355).
2-Dehydro-3-deoxy-D-gluconate => 2-Dehydro-3-deoxy-6-phospho-D-gluconate. ATP + 2-Dehydro-3-deoxy-D-gluconate <=> ADP + 2-Dehydro-3-deoxy-6-phospho-D-gluconate (R01541, EC 2.7.1.45). Catalysed by 2-dehydro-3-deoxygluconokinase: N0H69_00570.
D-Fructose 1,6-bisphosphate => D-Fructose 6-phosphate. D-Fructose 1,6-bisphosphate + H2O <=> D-Fructose 6-phosphate + Orthophosphate (R00762, EC 3.1.3.11). Catalysed by fructose-1,6-bisphosphatase II: glpX (N0H69_21440); fructose-1,6-bisphosphatase I: fbp (N0H69_02165).
alpha-D-Glucose 6-phosphate <=> beta-D-Fructose 6-phosphate (R02740, EC 5.3.1.9). Catalysed by glucose-6-phosphate isomerase: pgi.
D-Gluconic acid => 6-Phospho-D-gluconate. ATP + D-Gluconic acid <=> ADP + 6-Phospho-D-gluconate (R01737, EC 2.7.1.12). Catalysed by gluconokinase: N0H69_00765, N0H69_10330.
D-Gluconic acid <=> 2-Keto-D-gluconic acid. D-Gluconic acid + NADP+ <=> 2-Keto-D-gluconic acid + NADPH + H+ (R01739, EC 1.1.1.215). Catalysed by glyoxylate/hydroxypyruvate/2-ketogluconate reductase: ghrB (N0H69_00140).
D-Glucose => D-Glucono-1,5-lactone. D-Glucose + Quinone <=> D-Glucono-1,5-lactone + Hydroquinone (R00305, EC 1.1.5.9). Catalysed by glucose dehydrogenase: N0H69_08895.
D-Ribose <=> D-Ribose 5-phosphate. ATP + D-Ribose <=> ADP + D-Ribose 5-phosphate (R01051, EC 2.7.1.15). Catalysed by ribokinase: rbsK (N0H69_21910).
alpha-D-Ribose 1-phosphate <=> D-Ribose 5-phosphate (R01057, EC 5.4.2.2, 5.4.2.7). Catalysed by phosphoglucomutase: pgm (N0H69_18405); phosphopentomutase: deoB (N0H69_03125), N0H69_19545.
2-Deoxy-D-ribose 1-phosphate <=> 2-Deoxy-D-ribose 5-phosphate (R02749, EC 5.4.2.7). Catalysed by phosphopentomutase: deoB, N0H69_19545.
2-Deoxy-D-ribose 5-phosphate <=> D-Glyceraldehyde 3-phosphate. 2-Deoxy-D-ribose 5-phosphate <=> D-Glyceraldehyde 3-phosphate + Acetaldehyde (R01066, EC 4.1.2.4). Catalysed by deoxyribose-phosphate aldolase: deoC (N0H69_03115), deoC (N0H69_10945).
Deoxyribose <=> 2-Deoxy-D-ribose 5-phosphate. 2-Deoxy-D-ribose 5-phosphate + ADP <=> Deoxyribose + ATP (R02750, EC 2.7.1.15, 2.7.1.229). Catalysed by ribokinase: rbsK; deoxyribokinase: rbsK (N0H69_13955).
D-Ribose 1,5-bisphosphate => 5-Phospho-alpha-D-ribose 1-diphosphate. D-Ribose 1,5-bisphosphate + ATP <=> 5-Phospho-alpha-D-ribose 1-diphosphate + ADP (R06836, EC 2.7.4.23). Catalysed by ribose 1,5-bisphosphokinase: phnN (N0H69_02455).

Modules complete in this genome
Glucuronate degradation, glucuronate => pyruvate + glyceraldehyde-3P (M00061)
Pentose phosphate pathway (Pentose phosphate cycle) (M00004)
PRPP biosynthesis, ribose-5P => PRPP (M00005)
Pentose phosphate pathway, oxidative phase, glucose-6P => ribulose-5P (M00006)
Pentose phosphate pathway, non-oxidative phase, fructose-6P => ribose-5P (M00007)
Entner-Doudoroff pathway, glucose-6P => glyceraldehyde-3P + pyruvate (M00008)
Galacturonate degradation, bacteria, galacturonate => pyruvate + glyceraldehyde-3P (M00631)
